Sulfate assimilation in Branchiostoma belcheri

Class: Sulfur metabolism. Proteins placed by automatic annotation (unreviewed entries).

Other members. Genes: LOC109481427 (A0A6P5A8B4)
